Organism: Homo sapiens
Evidence: text mining, prediction, high-throughput screens or automatic expansion of pathway diagrams; not curated as such by hand

Text-mined or predicted regulation:
1. Transcription factors without a cited paper, each regulates transcription of [this gene product]: CEBPA, CTCF, E2F4, ESR1, ETS1, FOXA1, GATA3, MITF, STAT1, TFAP2C, ZNF263 [PAZAR, DoRothEA confidence D]; CXXC4, KLF4, SMAD5, TEAD2, ZNF384, ZNF639 [ReMap, DoRothEA confidence D]; MYC [RegNetwork, TRED, DoRothEA confidence D]; NR3C1 [ENCODE-proximal]

Target: VDAC2
Identifier: P45880
Protein name: Non-selective voltage-gated ion channel VDAC2